One subsystem of EMBL GEMs Acinetobacter qingfengensis ANC 4671, a genome-scale metabolic model of Acinetobacter qingfengensis ANC 4671: 127 reactions and 45 genes.
The model file names no subsystems; reactions are grouped by the subsystem or pathway that their identifiers have in BiGG, VMH, KEGG or MetaCyc, so a group may be only a fragment of its pathway.

1. 3-oxoacyl-[acyl-carrier-protein] reductase (n-C4:0), EC 1.1.1.100
   Acetoacetyl-ACP + H+ + NADPH <=> (3R)-3-Hydroxyacyl-[acyl-carrier protein] + NADP+  (cytosol)
   Genes: WP_070069458.1 or WP_070069556.1 or WP_070070930.1

2. 3-hydroxyacyl-[acyl-carrier-protein] dehydratase (n-C4:0), EC 4.2.1.58
   (3R)-3-Hydroxyacyl-[acyl-carrier protein] => But-2-enoyl-[acyl-carrier protein] + H2O  (cytosol)
   Genes: WP_070068947.1

3. Enoyl-[acyl-carrier-protein] reductase (NADH) (n-C4:0), EC 2.3.1.-
   But-2-enoyl-[acyl-carrier protein] + H+ + NADH => Butyryl-ACP (n-C4:0ACP) + NAD+  (cytosol)
   Genes: WP_070068564.1 or WP_070069705.1

4. 3-oxoacyl-[acyl-carrier-protein] synthase (n-C6:0), EC 2.3.1.86
   Butyryl-ACP (n-C4:0ACP) + H+ + Malonyl-[acyl-carrier protein] => 3-Oxohexanoyl-[acyl-carrier protein] + Acyl carrier protein + CO2  (cytosol)
   Genes: WP_070068909.1 or WP_070069448.1 or WP_070070438.1 or WP_070070441.1

5. 3-oxoacyl-[acyl-carrier-protein] reductase (n-C6:0), EC 2.3.1.86
   3-Oxohexanoyl-[acyl-carrier protein] + H+ + NADPH <=> (R)-3-Hydroxyhexanoyl-[acyl-carrier protein] + NADP+  (cytosol)
   Genes: WP_070069458.1 or WP_070069556.1 or WP_070070930.1

6. 3-hydroxyacyl-[acyl-carrier-protein] dehydratase (n-C6:0), EC 4.2.1.59
   (R)-3-Hydroxyhexanoyl-[acyl-carrier protein] => H2O + Trans-Hex-2-enoyl-[acyl-carrier protein]  (cytosol)
   Genes: WP_070068947.1

7. Enoyl-[acyl-carrier-protein] reductase (NADH) (n-C6:0), EC 2.3.1.-
   H+ + NADH + Trans-Hex-2-enoyl-[acyl-carrier protein] => Hexanoyl-ACP (n-C6:0ACP) + NAD+  (cytosol)
   Genes: WP_070068564.1 or WP_070069705.1

8. 3-oxoacyl-[acyl-carrier-protein] synthase (n-C8:0), EC 2.3.1.86
   H+ + Hexanoyl-ACP (n-C6:0ACP) + Malonyl-[acyl-carrier protein] => 3-Oxooctanoyl-[acyl-carrier protein] + Acyl carrier protein + CO2  (cytosol)
   Genes: WP_070068909.1 or WP_070069448.1 or WP_070070438.1 or WP_070070441.1

9. 3-oxoacyl-[acyl-carrier-protein] reductase (n-C8:0), EC 2.3.1.86
   3-Oxooctanoyl-[acyl-carrier protein] + H+ + NADPH <=> (R)-3-Hydroxyoctanoyl-[acyl-carrier protein] + NADP+  (cytosol)
   Genes: WP_070069458.1 or WP_070069556.1 or WP_070070930.1

10. 3-hydroxyacyl-[acyl-carrier-protein] dehydratase (n-C8:0), EC 4.2.1.59
   (R)-3-Hydroxyoctanoyl-[acyl-carrier protein] => H2O + Trans-Oct-2-enoyl-[acyl-carrier protein]  (cytosol)
   Genes: WP_070068947.1

11. Enoyl-[acyl-carrier-protein] reductase (NADH) (n-C8:0), EC 2.3.1.-
   H+ + NADH + Trans-Oct-2-enoyl-[acyl-carrier protein] => NAD+ + Octanoyl-ACP (n-C8:0ACP)  (cytosol)
   Genes: WP_070068564.1 or WP_070069705.1

12. 3-oxoacyl-[acyl-carrier-protein] synthase (n-C10:0), EC 2.3.1.86
   H+ + Malonyl-[acyl-carrier protein] + Octanoyl-ACP (n-C8:0ACP) => 3-Oxodecanoyl-[acyl-carrier protein] + Acyl carrier protein + CO2  (cytosol)
   Genes: WP_070068909.1 or WP_070069448.1 or WP_070070438.1 or WP_070070441.1

13. 3-oxoacyl-[acyl-carrier-protein] reductase (n-C10:0), EC 2.3.1.86
   3-Oxodecanoyl-[acyl-carrier protein] + H+ + NADPH <=> (R)-3-Hydroxydecanoyl-[acyl-carrier protein] + NADP+  (cytosol)
   Genes: WP_070069458.1 or WP_070069556.1 or WP_070070930.1

14. 3-hydroxyacyl-[acyl-carrier-protein] dehydratase (n-C10:0), EC 4.2.1.59
   (R)-3-Hydroxydecanoyl-[acyl-carrier protein] => H2O + Trans-Dec-2-enoyl-[acyl-carrier protein]  (cytosol)
   Genes: WP_070068947.1

15. Enoyl-[acyl-carrier-protein] reductase (NADH) (n-C10:0), EC 2.3.1.-
   H+ + NADH + Trans-Dec-2-enoyl-[acyl-carrier protein] => Decanoyl-ACP (n-C10:0ACP) + NAD+  (cytosol)
   Genes: WP_070068564.1 or WP_070069705.1

16. 3-oxoacyl-[acyl-carrier-protein] synthase (n-C12:0), EC 2.3.1.86
   Decanoyl-ACP (n-C10:0ACP) + H+ + Malonyl-[acyl-carrier protein] => 3-Oxododecanoyl-[acyl-carrier protein] + Acyl carrier protein + CO2  (cytosol)
   Genes: WP_070068909.1 or WP_070069448.1 or WP_070070438.1 or WP_070070441.1

17. 3-oxoacyl-[acyl-carrier-protein] reductase (n-C12:0), EC 2.3.1.86
   3-Oxododecanoyl-[acyl-carrier protein] + H+ + NADPH <=> (R)-3-Hydroxydodecanoyl-[acyl-carrier protein] + NADP+  (cytosol)
   Genes: WP_070069458.1 or WP_070069556.1 or WP_070070930.1

18. 3-hydroxyacyl-[acyl-carrier-protein] dehydratase (n-C12:0), EC 4.2.1.59
   (R)-3-Hydroxydodecanoyl-[acyl-carrier protein] => H2O + Trans-Dodec-2-enoyl-[acyl-carrier protein]  (cytosol)
   Genes: WP_070068947.1

19. Enoyl-[acyl-carrier-protein] reductase (NADH) (n-C12:0), EC 2.3.1.-
   H+ + NADH + Trans-Dodec-2-enoyl-[acyl-carrier protein] => Dodecanoyl-ACP (n-C12:0ACP) + NAD+  (cytosol)
   Genes: WP_070068564.1 or WP_070069705.1

20. 3-oxoacyl-[acyl-carrier-protein] synthase (n-C14:0), EC 2.3.1.86
   Dodecanoyl-ACP (n-C12:0ACP) + H+ + Malonyl-[acyl-carrier protein] => 3-Oxotetradecanoyl-[acyl-carrier protein] + Acyl carrier protein + CO2  (cytosol)
   Genes: WP_070068909.1 or WP_070069448.1 or WP_070070438.1 or WP_070070441.1

21. 3-oxoacyl-[acyl-carrier-protein] reductase (n-C14:0), EC 2.3.1.86
   3-Oxotetradecanoyl-[acyl-carrier protein] + H+ + NADPH <=> (R)-3-Hydroxytetradecanoyl-[acyl-carrier protein] + NADP+  (cytosol)
   Genes: WP_070069458.1 or WP_070069556.1 or WP_070070930.1

22. 3-hydroxyacyl-[acyl-carrier-protein] dehydratase (n-C14:0), EC 4.2.1.59
   (R)-3-Hydroxytetradecanoyl-[acyl-carrier protein] => H2O + Trans-Tetradec-2-enoyl-[acyl-carrier protein]  (cytosol)
   Genes: WP_070068947.1

23. Enoyl-[acyl-carrier-protein] reductase (NADH) (n-C14:0), EC 2.3.1.-
   H+ + NADH + Trans-Tetradec-2-enoyl-[acyl-carrier protein] => Myristoyl-ACP (n-C14:0ACP) + NAD+  (cytosol)
   Genes: WP_070068564.1 or WP_070069705.1

24. 3-oxoacyl-[acyl-carrier-protein] synthase (n-C16:0), EC 2.3.1.86
   H+ + Malonyl-[acyl-carrier protein] + Myristoyl-ACP (n-C14:0ACP) => 3-Oxohexadecanoyl-[acyl-carrier protein] + Acyl carrier protein + CO2  (cytosol)
   Genes: WP_070068909.1 or WP_070069448.1 or WP_070070438.1 or WP_070070441.1

25. 3-oxoacyl-[acyl-carrier-protein] reductase (n-C16:0), EC 2.3.1.86
   3-Oxohexadecanoyl-[acyl-carrier protein] + H+ + NADPH <=> R-3-hydroxypalmitoyl-[acyl-carrier protein] + NADP+  (cytosol)
   Genes: WP_070069458.1 or WP_070069556.1 or WP_070070930.1

26. 3-hydroxyacyl-[acyl-carrier-protein] dehydratase (n-C16:0), EC 4.2.1.59
   R-3-hydroxypalmitoyl-[acyl-carrier protein] => H2O + Trans-Hexadec-2-enoyl-[acyl-carrier protein]  (cytosol)
   Genes: WP_070068947.1

27. Enoyl-[acyl-carrier-protein] reductase (NADH) (n-C16:0), EC 1.3.1.9
   H+ + NADH + Trans-Hexadec-2-enoyl-[acyl-carrier protein] => NAD+ + Palmitoyl-ACP (n-C16:0ACP)  (cytosol)
   Genes: WP_070068564.1 or WP_070069705.1

28. 3-oxoacyl-[acyl-carrier-protein] synthase (n-C18:0), EC 2.3.1.41
   H+ + Malonyl-[acyl-carrier protein] + Palmitoyl-ACP (n-C16:0ACP) => 3-Oxooctadecanoyl-[acyl-carrier protein] + Acyl carrier protein + CO2  (cytosol)
   Genes: WP_070068909.1 or WP_070069448.1 or WP_070070438.1 or WP_070070441.1

29. 3-oxoacyl-[acyl-carrier-protein] reductase (n-C18:0), EC 1.1.1.100
   3-Oxooctadecanoyl-[acyl-carrier protein] + H+ + NADPH <=> (R)-3-Hydroxyoctadecanoyl-[acyl-carrier protein] + NADP+  (cytosol)
   Genes: WP_070069458.1 or WP_070069556.1 or WP_070070930.1

30. 3-hydroxyacyl-[acyl-carrier-protein] dehydratase (n-C18:0), EC 4.2.1.61
   (R)-3-Hydroxyoctadecanoyl-[acyl-carrier protein] => H2O + Trans-octadec-2-enoyl-[acyl-carrier protein]  (cytosol)
   Genes: WP_070068947.1

31. Enoyl-[acyl-carrier-protein] reductase (NADH) (n-C18:0), EC 1.3.1.9
   H+ + NADH + Trans-octadec-2-enoyl-[acyl-carrier protein] => NAD+ + Octadecanoyl-ACP (n-C18:0ACP)  (cytosol)
   Genes: WP_070068564.1 or WP_070069705.1

32. Enoyl-[acyl-carrier-protein] reductase (NADPH) (n-C18:0), EC 1.3.1.10
   H+ + NADPH + Trans-octadec-2-enoyl-[acyl-carrier protein] => NADP+ + Octadecanoyl-ACP (n-C18:0ACP)  (cytosol)
   Genes: WP_070068564.1

33. Acyl-[acyl-carrier-protein] synthetase (n-C14:0), EC 6.2.1.20
   Acyl carrier protein + ATP + Tetradecanoate (n-C14:0) => AMP + Myristoyl-ACP (n-C14:0ACP) + Diphosphate  (cytosol)
   Genes: WP_070069049.1 or WP_070069702.1 or (WP_070069457.1 and WP_070070449.1)

34. Acyl-[acyl-carrier-protein] synthetase  (n-C14:1), EC 6.2.1.20
   Acyl carrier protein + ATP + Tetradecenoate (n-C14:1) => AMP + Diphosphate + Cis-tetradec-7-enoyl-[acyl-carrier protein] (n-C14:1)  (cytosol)
   Genes: WP_070069049.1 or WP_070069702.1 or (WP_070069457.1 and WP_070070449.1)

35. 3-oxoacyl-[acyl-carrier-protein] synthase (n-C16:1), EC 2.3.1.41
   H+ + Malonyl-[acyl-carrier protein] + Cis-tetradec-7-enoyl-[acyl-carrier protein] (n-C14:1) => 3-oxo-cis-palm-9-eoyl-[acyl-carrier protein] + Acyl carrier protein + CO2  (cytosol)
   Genes: WP_070068909.1 or WP_070069448.1 or WP_070070438.1 or WP_070070441.1

36. 3-oxoacyl-[acyl-carrier-protein] reductase (n-C16:1), EC 1.1.1.100
   3-oxo-cis-palm-9-eoyl-[acyl-carrier protein] + H+ + NADPH => (R)-3-hydroxy-cis-palm-9-eoyl-[acyl-carrier protein] + NADP+  (cytosol)
   Genes: WP_070069458.1 or WP_070069556.1 or WP_070070930.1

37. 3-hydroxyacyl-[acyl-carrier-protein] dehydratase (n-C16:1), EC 4.2.1.61
   (R)-3-hydroxy-cis-palm-9-eoyl-[acyl-carrier protein] => H2O + Trans-3-cis-9-palmitoleoyl-[acyl-carrier protein]  (cytosol)
   Genes: WP_070068947.1

38. Enoyl-[acyl-carrier-protein] reductase (NADH) (n-C16:1), EC 1.3.1.9
   H+ + NADH + Trans-3-cis-9-palmitoleoyl-[acyl-carrier protein] => Cis-hexadec-9-enoyl-[acyl-carrier protein] (n-C16:1) + NAD+  (cytosol)
   Genes: WP_070068564.1 or WP_070069705.1

39. 3-oxoacyl-[acyl-carrier-protein] synthase (n-C18:1), EC 2.3.1.179
   H+ + Cis-hexadec-9-enoyl-[acyl-carrier protein] (n-C16:1) + Malonyl-[acyl-carrier protein] => 3-oxo-cis-vacc-11-enoyl-[acyl-carrier protein] + Acyl carrier protein + CO2  (cytosol)
   Genes: WP_070068909.1 or WP_070069448.1 or WP_070070438.1 or WP_070070441.1

40. 3-oxoacyl-[acyl-carrier-protein] reductase (n-C18:1), EC 1.1.1.100
   3-oxo-cis-vacc-11-enoyl-[acyl-carrier protein] + H+ + NADPH => (R)-3-hydroxy-cis-vacc-11-enoyl-[acyl-carrier protein] + NADP+  (cytosol)
   Genes: WP_070069458.1 or WP_070069556.1 or WP_070070930.1

41. 3-hydroxyacyl-[acyl-carrier-protein] dehydratase (n-C18:1), EC 4.2.1.61
   (R)-3-hydroxy-cis-vacc-11-enoyl-[acyl-carrier protein] => H2O + Trans-3-cis-11-vacceoyl-[acyl-carrier protein]  (cytosol)
   Genes: WP_070068947.1

42. Enoyl-[acyl-carrier-protein] reductase (NADH) (n-C18:1), EC 1.3.1.9
   H+ + NADH + Trans-3-cis-11-vacceoyl-[acyl-carrier protein] => NAD+ + Cis-octadec-11-enoyl-[acyl-carrier protein] (n-C18:1)  (cytosol)
   Genes: WP_070068564.1 or WP_070069705.1

43. Enoyl-[acyl-carrier-protein] reductase (NADPH) (n-C18:1), EC 1.3.1.10
   H+ + NADPH + Trans-3-cis-11-vacceoyl-[acyl-carrier protein] => NADP+ + Cis-octadec-11-enoyl-[acyl-carrier protein] (n-C18:1)  (cytosol)
   Genes: WP_070068564.1

44. Acyl-[acyl-carrier-protein] synthetase  (n-C16:0), EC 6.2.1.20
   Acyl carrier protein + ATP + Hexadecanoate (n-C16:0) => AMP + Palmitoyl-ACP (n-C16:0ACP) + Diphosphate  (cytosol)
   Genes: WP_070069049.1 or WP_070069702.1 or (WP_070069457.1 and WP_070070449.1)

45. Acyl-[acyl-carrier-protein] synthetase  (n-C16:1)
   Acyl carrier protein + ATP + Hexadecenoate (n-C16:1) => AMP + Cis-hexadec-9-enoyl-[acyl-carrier protein] (n-C16:1) + Diphosphate  (cytosol)
   Genes: WP_070069049.1 or WP_070069702.1 or (WP_070069457.1 and WP_070070449.1)

46. Acyl-[acyl-carrier-protein] synthetase  (n-C18:1)
   Acyl carrier protein + ATP + Octadecenoate (n-C18:1) => AMP + Cis-octadec-11-enoyl-[acyl-carrier protein] (n-C18:1) + Diphosphate  (cytosol)
   Genes: WP_070069049.1 or WP_070069702.1 or (WP_070069457.1 and WP_070070449.1)

47. Acyl-[acyl-carrier-protein] synthetase  (n-C18:0), EC 6.2.1.20
   Acyl carrier protein + ATP + Octadecanoate (n-C18:0) => AMP + Octadecanoyl-ACP (n-C18:0ACP) + Diphosphate  (cytosol)
   Genes: WP_070069049.1 or WP_070069702.1 or (WP_070069457.1 and WP_070070449.1)

48. Acyl-[acyl-carrier-protein] synthetase  (n-C12:0), EC 6.2.1.
   Acyl carrier protein + ATP + Dodecanoate (n-C12:0) => AMP + Dodecanoyl-ACP (n-C12:0ACP) + Diphosphate  (cytosol)
   Genes: WP_070069049.1 or WP_070069702.1 or (WP_070069457.1 and WP_070070449.1)

49. Acyl-[acyl-carrier-protein] synthetase  (n-C10:0), EC 6.2.1.20
   Acyl carrier protein + ATP + Decanoate (n-C10:0) => AMP + Decanoyl-ACP (n-C10:0ACP) + Diphosphate  (cytosol)
   Genes: WP_070069049.1 or WP_070069702.1 or (WP_070069457.1 and WP_070070449.1)

50. Acyl-[acyl-carrier-protein] synthetase  (n-C8:0), EC 6.2.1.
   Acyl carrier protein + ATP + Octanoate (n-C8:0) => AMP + Octanoyl-ACP (n-C8:0ACP) + Diphosphate  (cytosol)
   Genes: WP_070069049.1 or WP_070069702.1 or (WP_070069457.1 and WP_070070449.1)

51. Enoyl-[acyl-carrier-protein] reductase (NADPH) (n-C16:1), EC 1.3.1.10
   H+ + NADPH + Trans-3-cis-9-palmitoleoyl-[acyl-carrier protein] => Cis-hexadec-9-enoyl-[acyl-carrier protein] (n-C16:1) + NADP+  (cytosol)
   Genes: WP_070068564.1

52. Enoyl-[acyl-carrier-protein] reductase (NADPH) (n-C16:0), EC 1.3.1.10
   H+ + NADPH + Trans-Hexadec-2-enoyl-[acyl-carrier protein] => NADP+ + Palmitoyl-ACP (n-C16:0ACP)  (cytosol)
   Genes: WP_070068564.1

53. Enoyl-[acyl-carrier-protein] reductase (NADPH) (n-C14:0), EC 2.3.1.86
   H+ + NADPH + Trans-Tetradec-2-enoyl-[acyl-carrier protein] => Myristoyl-ACP (n-C14:0ACP) + NADP+  (cytosol)
   Genes: WP_070068564.1

54. Enoyl-[acyl-carrier-protein] reductase (NADPH) (n-C12:0), EC 2.3.1.86
   H+ + NADPH + Trans-Dodec-2-enoyl-[acyl-carrier protein] => Dodecanoyl-ACP (n-C12:0ACP) + NADP+  (cytosol)
   Genes: WP_070068564.1

55. Enoyl-[acyl-carrier-protein] reductase (NADPH) (n-C10:0), EC 2.3.1.86
   H+ + NADPH + Trans-Dec-2-enoyl-[acyl-carrier protein] => Decanoyl-ACP (n-C10:0ACP) + NADP+  (cytosol)
   Genes: WP_070068564.1

56. Trans-2-decenoyl-ACP isomerase
   Trans-Dec-2-enoyl-[acyl-carrier protein] <=> Cis-dec-3-enoyl-[acyl-carrier protein] (n-C10:1)  (cytosol)

57. 3-oxoacyl-[acyl-carrier-protein] synthase (n-C12:1), EC 2.3.1.41
   Cis-dec-3-enoyl-[acyl-carrier protein] (n-C10:1) + H+ + Malonyl-[acyl-carrier protein] => 3-oxo-cis-dodec-5-enoyl-[acyl-carrier protein] + Acyl carrier protein + CO2  (cytosol)
   Genes: WP_070068909.1 or WP_070069448.1 or WP_070070438.1 or WP_070070441.1

58. 3-oxoacyl-[acyl-carrier-protein] reductase (n-C12:1), EC 1.1.1.100
   3-oxo-cis-dodec-5-enoyl-[acyl-carrier protein] + H+ + NADPH => (R)-3-hydroxy-cis-dodec-5-enoyl-[acyl-carrier protein] + NADP+  (cytosol)
   Genes: WP_070069458.1 or WP_070069556.1 or WP_070070930.1

59. 3-hydroxyacyl-[acyl-carrier-protein] dehydratase (n-C12:1), EC 4.2.1.61
   (R)-3-hydroxy-cis-dodec-5-enoyl-[acyl-carrier protein] => H2O + Trans-3-cis-5-dodecenoyl-[acyl-carrier protein]  (cytosol)
   Genes: WP_070068947.1

60. Enoyl-[acyl-carrier-protein] reductase (NADH) (n-C12:1), EC 1.3.1.9
   H+ + NADH + Trans-3-cis-5-dodecenoyl-[acyl-carrier protein] => Cis-dodec-5-enoyl-[acyl-carrier protein] (n-C12:1) + NAD+  (cytosol)
   Genes: WP_070068564.1 or WP_070069705.1

61. 3-oxoacyl-[acyl-carrier-protein] synthase (n-C14:1), EC 2.3.1.41
   Cis-dodec-5-enoyl-[acyl-carrier protein] (n-C12:1) + H+ + Malonyl-[acyl-carrier protein] => 3-oxo-cis-myristol-7-eoyl-[acyl-carrier protein] + Acyl carrier protein + CO2  (cytosol)
   Genes: WP_070068909.1 or WP_070069448.1 or WP_070070438.1 or WP_070070441.1

62. 3-oxoacyl-[acyl-carrier-protein] reductase (n-C14:1), EC 1.1.1.100
   3-oxo-cis-myristol-7-eoyl-[acyl-carrier protein] + H+ + NADPH => (R)-3-hydroxy-cis-myristol-7-eoyl-[acyl-carrier protein] + NADP+  (cytosol)
   Genes: WP_070069458.1 or WP_070069556.1 or WP_070070930.1

63. 3-hydroxyacyl-[acyl-carrier-protein] dehydratase (n-C14:1), EC 4.2.1.61
   (R)-3-hydroxy-cis-myristol-7-eoyl-[acyl-carrier protein] => H2O + Trans-3-cis-7-myristoleoyl-[acyl-carrier protein]  (cytosol)
   Genes: WP_070068947.1

64. Enoyl-[acyl-carrier-protein] reductase (NADH) (n-C14:1), EC 1.3.1.9
   H+ + NADH + Trans-3-cis-7-myristoleoyl-[acyl-carrier protein] => NAD+ + Cis-tetradec-7-enoyl-[acyl-carrier protein] (n-C14:1)  (cytosol)
   Genes: WP_070068564.1 or WP_070069705.1

65. Enoyl-[acyl-carrier-protein] reductase (NADPH) (n-C14:1), EC 1.3.1.10
   H+ + NADPH + Trans-3-cis-7-myristoleoyl-[acyl-carrier protein] => NADP+ + Cis-tetradec-7-enoyl-[acyl-carrier protein] (n-C14:1)  (cytosol)
   Genes: WP_070068564.1

66. Enoyl-[acyl-carrier-protein] reductase (NADPH) (n-C12:1), EC 1.3.1.10
   H+ + NADPH + Trans-3-cis-5-dodecenoyl-[acyl-carrier protein] => Cis-dodec-5-enoyl-[acyl-carrier protein] (n-C12:1) + NADP+  (cytosol)
   Genes: WP_070068564.1

67. Enoyl-[acyl-carrier-protein] reductase (NADPH) (n-C8:0), EC 2.3.1.86
   H+ + NADPH + Trans-Oct-2-enoyl-[acyl-carrier protein] => NADP+ + Octanoyl-ACP (n-C8:0ACP)  (cytosol)
   Genes: WP_070068564.1

68. Enoyl-[acyl-carrier-protein] reductase (NADPH) (n-C6:0), EC 2.3.1.86
   H+ + NADPH + Trans-Hex-2-enoyl-[acyl-carrier protein] => Hexanoyl-ACP (n-C6:0ACP) + NADP+  (cytosol)
   Genes: WP_070068564.1

69. Enoyl-[acyl-carrier-protein] reductase (NADPH) (n-C4:0), EC 2.3.1.86
   But-2-enoyl-[acyl-carrier protein] + H+ + NADPH => Butyryl-ACP (n-C4:0ACP) + NADP+  (cytosol)
   Genes: WP_070068564.1

70. D-alanine-D-alanine ligase (reversible), EC 6.3.2.4
   2 D-Alanine + ATP <=> ADP + D-Alanyl-D-alanine + H+ + Phosphate  (cytosol)
   Genes: WP_070071083.1

71. UDP-N-acetylmuramoyl-L-alanyl-D-glutamyl-meso-2,6-diaminopimeloyl-D-alanyl-D-alanine synthetase, EC 6.3.2.10
   D-Alanyl-D-alanine + ATP + UDP-N-acetylmuramoyl-L-alanyl-D-gamma-glutamyl-meso-2,6-diaminopimelate => ADP + H+ + Phosphate + UDP-N-acetylmuramoyl-L-alanyl-D-glutamyl-meso-2,6-diaminopimeloyl-D-alanyl-D-alanine  (cytosol)
   Genes: WP_070070891.1

72. Phospho-N-acetylmuramoyl-pentapeptide-transferase (meso-2,6-diaminopimelate), EC 2.7.8.13
   Undecaprenyl phosphate + UDP-N-acetylmuramoyl-L-alanyl-D-glutamyl-meso-2,6-diaminopimeloyl-D-alanyl-D-alanine => Undecaprenyl-diphospho-N-acetylmuramoyl-L-alanyl-D-glutamyl-meso-2,6-diaminopimeloyl-D-alanyl-D-alanine + UMP  (cytosol)
   Genes: WP_070070892.1

73. UDP-N-acetylglucosamine-N-acetylmuramyl-(pentapeptide)pyrophosphoryl-undecaprenol N-acetylglucosamine transferase, EC 2.4.1.227
   UDP-N-acetyl-D-glucosamine + Undecaprenyl-diphospho-N-acetylmuramoyl-L-alanyl-D-glutamyl-meso-2,6-diaminopimeloyl-D-alanyl-D-alanine => H+ + Undecaprenyl-diphospho-N-acetylmuramoyl-(N-acetylglucosamine)-L-ala-D-glu-meso-2,6-diaminopimeloyl-D-ala-D-ala + UDP  (cytosol)
   Genes: WP_070071085.1

74. Fatty-acid-CoA ligase (decanoate transport via vectoral Co-A coupling)
   ATP [cytosol] + CoA [cytosol] + Decanoate (n-C10:0) [periplasm] + H+ [periplasm] => AMP [cytosol] + Decanoyl-CoA (n-C10:0CoA) [cytosol] + H+ [cytosol] + Diphosphate [cytosol]
   Genes: WP_070069376.1 or WP_070069551.1

75. Fatty-acid-CoA thioesterase (decanoate), EC 3.1.2.2
   Decanoyl-CoA (n-C10:0CoA) + H2O => CoA + Decanoate (n-C10:0) + H+  (cytosol)
   Genes: WP_070070673.1

76. Fatty-acid-CoA ligase (dodecanoate transport via vectoral Co-A coupling)
   ATP [cytosol] + CoA [cytosol] + Dodecanoate (n-C12:0) [periplasm] + H+ [periplasm] => AMP [cytosol] + Dodecanoyl-CoA (n-C12:0CoA) [cytosol] + H+ [cytosol] + Diphosphate [cytosol]
   Genes: WP_070069376.1 or WP_070069551.1

77. Fatty-acid-CoA thioesterase (dodecanoate), EC 3.1.2.2
   Dodecanoyl-CoA (n-C12:0CoA) + H2O => CoA + Dodecanoate (n-C12:0) + H+  (cytosol)
   Genes: WP_070070673.1

78. Fatty-acid-CoA ligase (tetradecanoate transport via vectoral Co-A coupling)
   ATP [cytosol] + CoA [cytosol] + H+ [periplasm] + Tetradecanoate (n-C14:0) [periplasm] => AMP [cytosol] + H+ [cytosol] + Diphosphate [cytosol] + Tetradecanoyl-CoA (n-C14:0CoA) [cytosol]
   Genes: WP_070069376.1 or WP_070069551.1

79. Fatty-acid-CoA thioesterase (tetradecanoate), EC 3.1.2.2
   H2O + Tetradecanoyl-CoA (n-C14:0CoA) => CoA + H+ + Tetradecanoate (n-C14:0)  (cytosol)
   Genes: WP_070069378.1 or WP_070070673.1

80. Fatty-acid-CoA ligase (tetradecenoate transport via vectoral Co-A coupling)
   ATP [cytosol] + CoA [cytosol] + H+ [periplasm] + Tetradecenoate (n-C14:1) [periplasm] => AMP [cytosol] + H+ [cytosol] + Diphosphate [cytosol] + Tetradecenoyl-CoA (n-C14:1CoA) [cytosol]
   Genes: WP_070069376.1 or WP_070069551.1

81. Fatty-acid-CoA thioesterase (tetradecenoate)
   H2O + Tetradecenoyl-CoA (n-C14:1CoA) => CoA + H+ + Tetradecenoate (n-C14:1)  (cytosol)
   Genes: WP_070070673.1

82. Fatty-acid-CoA ligase (hexadecanoate transport via vectoral Co-A coupling)
   ATP [cytosol] + CoA [cytosol] + H+ [periplasm] + Hexadecanoate (n-C16:0) [periplasm] => AMP [cytosol] + H+ [cytosol] + Palmitoyl-CoA (n-C16:0CoA) [cytosol] + Diphosphate [cytosol]
   Genes: WP_070069376.1 or WP_070069551.1

83. Fatty-acid-CoA thioesterase (hexadecanoate), EC 3.1.2.22
   H2O + Palmitoyl-CoA (n-C16:0CoA) => CoA + H+ + Hexadecanoate (n-C16:0)  (cytosol)
   Genes: WP_070069378.1 or WP_070070673.1

84. Fatty-acid-CoA ligase (hexadecenoate transport via vectoral Co-A coupling)
   ATP [cytosol] + CoA [cytosol] + H+ [periplasm] + Hexadecenoate (n-C16:1) [periplasm] => AMP [cytosol] + H+ [cytosol] + Hexadecenoyl-CoA (n-C16:1CoA) [cytosol] + Diphosphate [cytosol]
   Genes: WP_070069376.1 or WP_070069551.1

85. Fatty-acid-CoA thioesterase (hexadecenoate)
   H2O + Hexadecenoyl-CoA (n-C16:1CoA) => CoA + H+ + Hexadecenoate (n-C16:1)  (cytosol)
   Genes: WP_070069378.1 or WP_070070673.1

86. Fatty-acid-CoA ligase (octadecanoate transport via vectoral Co-A coupling)
   ATP [cytosol] + CoA [cytosol] + H+ [periplasm] + Octadecanoate (n-C18:0) [periplasm] => AMP [cytosol] + H+ [cytosol] + Diphosphate [cytosol] + Stearoyl-CoA (n-C18:0CoA) [cytosol]
   Genes: WP_070069376.1 or WP_070069551.1

87. Fatty-acid-CoA thioesterase (octadecanoate), EC 3.1.2.2
   H2O + Stearoyl-CoA (n-C18:0CoA) => CoA + H+ + Octadecanoate (n-C18:0)  (cytosol)
   Genes: WP_070070673.1

88. Fatty-acid-CoA ligase (octadecenoate transport via vectoral Co-A coupling)
   ATP [cytosol] + CoA [cytosol] + H+ [periplasm] + Octadecenoate (n-C18:1) [periplasm] => AMP [cytosol] + H+ [cytosol] + Octadecenoyl-CoA (n-C18:1CoA) [cytosol] + Diphosphate [cytosol]
   Genes: WP_070069376.1 or WP_070069551.1

89. Fatty-acid-CoA thioesterase (octadecenoate)
   H2O + Octadecenoyl-CoA (n-C18:1CoA) => CoA + H+ + Octadecenoate (n-C18:1)  (cytosol)
   Genes: WP_070070673.1

90. Fatty-acid-CoA ligase (hexanoate transport via vectoral Co-A coupling)
   ATP [cytosol] + CoA [cytosol] + H+ [periplasm] + Hexanoate (n-C6:0) [periplasm] => AMP [cytosol] + H+ [cytosol] + Hexanoyl-CoA (n-C6:0CoA) [cytosol] + Diphosphate [cytosol]
   Genes: WP_070069376.1 or WP_070069551.1

91. Fatty-acid-CoA thioesterase (hexanoate)
   H2O + Hexanoyl-CoA (n-C6:0CoA) => CoA + H+ + Hexanoate (n-C6:0)  (cytosol)
   Genes: WP_070070673.1

92. Fatty-acid-CoA ligase (octanoate transport via vectoral Co-A coupling)
   ATP [cytosol] + CoA [cytosol] + H+ [periplasm] + Octanoate (n-C8:0) [periplasm] => AMP [cytosol] + H+ [cytosol] + Octanoyl-CoA (n-C8:0CoA) [cytosol] + Diphosphate [cytosol]
   Genes: WP_070069376.1 or WP_070069551.1

93. Fatty-acid-CoA thioesterase (octanoate)
   H2O + Octanoyl-CoA (n-C8:0CoA) => CoA + H+ + Octanoate (n-C8:0)  (cytosol)
   Genes: WP_070070673.1

94. Glucosamine-1-phosphate N-acetyltransferase, EC 2.3.1.157
   Acetyl-CoA + D-Glucosamine 1-phosphate => N-Acetyl-D-glucosamine 1-phosphate + CoA + H+  (cytosol)
   Genes: WP_070070204.1

95. UDP-N-acetylglucosamine diphosphorylase, EC 2.7.7.23
   N-Acetyl-D-glucosamine 1-phosphate + H+ + UTP => Diphosphate + UDP-N-acetyl-D-glucosamine  (cytosol)
   Genes: WP_070070204.1

96. UDP-N-acetylglucosamine 1-carboxyvinyltransferase, EC 2.5.1.7
   Phosphoenolpyruvate + UDP-N-acetyl-D-glucosamine => Phosphate + UDP-N-acetyl-3-O-(1-carboxyvinyl)-D-glucosamine  (cytosol)
   Genes: WP_070069544.1

97. UDP-N-acetylenolpyruvoylglucosamine reductase, EC 1.3.1.98
   H+ + NADPH + UDP-N-acetyl-3-O-(1-carboxyvinyl)-D-glucosamine => NADP+ + UDP-N-acetylmuramate  (cytosol)
   Genes: WP_070069158.1

98. UDP-N-acetylmuramoyl-L-alanine synthetase, EC 6.3.2.8
   L-Alanine + ATP + UDP-N-acetylmuramate => ADP + H+ + Phosphate + UDP-N-acetylmuramoyl-L-alanine  (cytosol)
   Genes: WP_070071084.1

99. UDP-N-acetylmuramoyl-L-alanyl-D-glutamate synthetase, EC 6.3.2.9
   ATP + D-Glutamate + UDP-N-acetylmuramoyl-L-alanine => ADP + H+ + Phosphate + UDP-N-acetylmuramoyl-L-alanyl-D-glutamate  (cytosol)
   Genes: WP_070071060.1

100. UDP-N-acetylmuramoyl-L-alanyl-D-glutamyl-meso-2,6-diaminopimelate synthetase, EC 6.3.2.13
   Meso-2,6-Diaminoheptanedioate + ATP + UDP-N-acetylmuramoyl-L-alanyl-D-glutamate => ADP + H+ + Phosphate + UDP-N-acetylmuramoyl-L-alanyl-D-gamma-glutamyl-meso-2,6-diaminopimelate  (cytosol)
   Genes: WP_070070890.1

101. Alpha-D-glucose cytidylyltransferase, EC 2.7.7.33
   CTP + D-Glucose 1-phosphate + H+ <=> Diphosphate + CDP-glucose  (cytosol)

102. CDP glucose 4 6 dehydratase, EC 4.2.1.45
   CDP-glucose => H2O + CDP-4-dehydro-6-deoxy-D-glucose  (cytosol)

103. CDP 4 dehydro 6 deoxyglucose reductase
   H+ + NADH + CDP-4-dehydro-6-deoxy-D-glucose => H2O + NAD+ + CDP-4-dehydro-3-6-dideoxy-D-glucose  (cytosol)

104. CDP abequose synthase
   H+ + NADH + CDP-4-dehydro-3-6-dideoxy-D-glucose => NAD+ + CDP-abequose  (cytosol)

105. Abequosyl transferase
   CDP-abequose + Undecaprenyl diphosphate galactose-rhamnose-mannose => CDP + H+ + Undecaprenyl diphosphate galactose-rhamnose-mannose-abequose  (cytosol)

106. O-antigen Acetyl-Transferase
   Acetyl-CoA + Undecaprenyl diphosphate galactose-rhamnose-mannose-abequose => CoA + Undecaprenyl diphosphate galactose-rhamnose-mannose-abequose-acetyl  (cytosol)

107. Glucose-1-phosphate thymidylyltransferase, EC 2.7.7.24
   DTTP + D-Glucose 1-phosphate + H+ => DTDPglucose + Diphosphate  (cytosol)
   Genes: WP_070070583.1

108. DTDPglucose 4,6-dehydratase, EC 4.2.1.46
   DTDPglucose => DTDP-4-dehydro-6-deoxy-D-glucose + H2O  (cytosol)
   Genes: WP_070070581.1

109. DTDP-4-dehydrorhamnose 3,5-epimerase, EC 5.1.3.13
   DTDP-4-dehydro-6-deoxy-D-glucose => DTDP-4-dehydro-6-deoxy-L-mannose  (cytosol)
   Genes: WP_070070584.1

110. DTDP-4-dehydrorhamnose reductase, EC 1.1.1.133
   DTDP-4-dehydro-6-deoxy-L-mannose + H+ + NADPH => DTDP-L-rhamnose + NADP+  (cytosol)
   Genes: WP_070070582.1

111. Rhamnosyl transferase
   DTDP-L-rhamnose + Undecaprenyl diphosphate galactose => DTDP + H+ + Undecaprenyl diphosphate galactose-rhamnose  (cytosol)

112. Mannosyl transferase
   GDP-D-mannose + Undecaprenyl diphosphate galactose-rhamnose => GDP + H+ + Undecaprenyl diphosphate galactose-rhamnose-mannose  (cytosol)

113. UTP-glucose-1-phosphate uridylyltransferase (irreversible), EC 2.7.7.9
   D-Glucose 1-phosphate + H+ + UTP => Diphosphate + UDPglucose  (cytosol)
   Genes: WP_070068594.1

114. UDPglucose 6-dehydrogenase, EC 1.1.1.22
   H2O + 2 NAD+ + UDPglucose => 3 H+ + 2 NADH + UDP-D-glucuronate  (cytosol)
   Genes: WP_070068420.1 or WP_070069296.1

115. Glutamine-fructose-6-phosphate transaminase, EC 2.6.1.16
   D-Fructose 6-phosphate + L-Glutamine => D-Glucosamine 6-phosphate + L-Glutamate  (cytosol)
   Genes: WP_070070205.1

116. Phosphoglucosamine mutase, EC 5.4.2.10
   D-Glucosamine 1-phosphate <=> D-Glucosamine 6-phosphate  (cytosol)
   Genes: WP_070071072.1

117. Glutamate racemase, EC 5.1.1.3
   D-Glutamate <=> L-Glutamate  (cytosol)
   Genes: WP_070070712.1

118. Mannose-1-phosphate guanylyltransferase (GDP), EC 2.7.7.22
   GDP + H+ + D-Mannose 1-phosphate => GDP-D-mannose + Phosphate  (cytosol)
   Genes: WP_070068662.1 or WP_070069283.1

119. GDP-mannose mannosyl hydrolase
   GDP-D-mannose + H2O => GDP + H+ + D-Mannose  (cytosol)
   Genes: WP_070069294.1

120. Myo-inositol 1-phosphatase, EC 3.1.3.25
   H2O + 1D-myo-Inositol 1-phosphate => Myo-Inositol + Phosphate  (cytosol)
   Genes: WP_070068576.1

121. Murein polymerizing transglycosylase
   2 Undecaprenyl-diphospho-N-acetylmuramoyl-(N-acetylglucosamine)-L-ala-D-glu-meso-2,6-diaminopimeloyl-D-ala-D-ala => 2 H+ + Two linked disacharide pentapeptide murein units (uncrosslinked, middle of chain) + 2 Undecaprenyl diphosphate  (extracellular space)
   Genes: WP_070069952.1

122. Murein crosslinking transpeptidase 1A:(A2pm->D-ala) (periplasm)
   Two linked disacharide pentapeptide murein units (uncrosslinked, middle of chain) => D-Alanine + Two disacharide linked murein units, pentapeptide crosslinked tetrapeptide (A2pm->D-ala) (middle of chain)  (extracellular space)
   Genes: WP_070069952.1

123. Murein crosslinking transpeptidase 1B:(A2pm->A2pm) (periplasm)
   Two linked disacharide pentapeptide murein units (uncrosslinked, middle of chain) => D-Alanyl-D-alanine + Two disacharide linked murein units, pentapeptide corsslinked tripeptide (A2pm->A2pm) (middle of chain)  (extracellular space)
   Genes: WP_070069952.1

124. Murein polymerizing transglycosylase 2 (three linked units)
   Two linked disacharide pentapeptide murein units (uncrosslinked, middle of chain) + Undecaprenyl-diphospho-N-acetylmuramoyl-(N-acetylglucosamine)-L-ala-D-glu-meso-2,6-diaminopimeloyl-D-ala-D-ala => H+ + Three linked disacharide pentapeptide murein units (uncrosslinked, middle of chain) + Undecaprenyl diphosphate  (extracellular space)
   Genes: WP_070069952.1

125. Murein crosslinking transpeptidase 1A:(A2pm->D-ala) (periplasm)
   Three linked disacharide pentapeptide murein units (uncrosslinked, middle of chain) => 2 D-Alanine + Three disacharide linked murein units (pentapeptide crosslinked tetrapeptide (A2pm->D-ala) tetrapeptide corsslinked tetrapeptide (A2pm->D-ala)) (middle of chain)  (extracellular space)
   Genes: WP_070069952.1

126. Undecaprenyl-diphosphatase
   H2O + Undecaprenyl diphosphate => H+ + Phosphate + Undecaprenyl phosphate  (cytosol)
   Genes: WP_070068401.1 or WP_070069090.1

127. Undecaprenol-phosphate galactosephosphotransferase
   2 H+ + Undecaprenyl phosphate + UDPgalactose => UMP + Undecaprenyl diphosphate galactose  (cytosol)

Genes: WP_070068947.1, WP_070069458.1, WP_070069556.1, WP_070070930.1, WP_070068909.1, WP_070069448.1, WP_070070438.1, WP_070070441.1, WP_070069049.1, WP_070069702.1, WP_070069457.1, WP_070070449.1, WP_070071083.1, WP_070068564.1, WP_070069705.1, WP_070070673.1, WP_070069378.1, WP_070069376.1, WP_070069551.1, WP_070070204.1, WP_070070583.1, WP_070068594.1, WP_070069294.1, WP_070070205.1, WP_070070712.1, WP_070068662.1, WP_070069283.1, WP_070069952.1, WP_070068576.1, WP_070070892.1, WP_070071072.1, WP_070070584.1, WP_070070582.1, WP_070070581.1, WP_070070890.1, WP_070069544.1, WP_070071085.1, WP_070071060.1, WP_070071084.1, WP_070069158.1, WP_070068401.1, WP_070069090.1, WP_070068420.1, WP_070069296.1, WP_070070891.1

Subsystem: Cell Envelope Biosynthesis